Pathway: Biosynthesis of various other secondary metabolites - Paenibacillus pabuli
KEGG pathway ppab00997
Organism: Paenibacillus pabuli (Prokaryotes > Bacteria > Bacilli > Paenibacillus)
Derived from the reference map by orthology, which does not show that the pathway is active here.
Class: Metabolism > Biosynthesis of other secondary metabolites

## Reactions
  O-Phospho-L-serine => N-[(2S)-2-Amino-2-carboxyethyl]-L-glutamate. O-Phospho-L-serine + L-Glutamate <=> N-[(2S)-2-Amino-2-carboxyethyl]-L-glutamate + Orthophosphate (R11705, EC 2.5.1.140). Catalysed by N-(2-amino-2-carboxyethyl)-L-glutamate synthase: sbnA (KET34_14025).
  N-[(2S)-2-Amino-2-carboxyethyl]-L-glutamate => L-2,3-Diaminopropanoate. N-[(2S)-2-Amino-2-carboxyethyl]-L-glutamate + NAD+ + H2O <=> 2-Oxoglutarate + L-2,3-Diaminopropanoate + NADH + H+ (R11655, EC 1.5.1.51). Catalysed by N-[(2S)-2-amino-2-carboxyethyl]-L-glutamate dehydrogenase: sbnB (KET34_14030).
  L-2,3-Diaminopropanoate => 2-[(L-Alanin-3-ylcarbamoyl)methyl]-2-hydroxybutanedioate. ATP + L-2,3-Diaminopropanoate + Citrate <=> AMP + Diphosphate + 2-[(L-Alanin-3-ylcarbamoyl)methyl]-2-hydroxybutanedioate (R12308, EC 6.3.2.54). Catalysed by L-2,3-diaminopropanoate---citrate ligase: KET34_14015.
  2-[(L-Alanin-3-ylcarbamoyl)methyl]-2-hydroxybutanedioate => 2-[(2-Aminoethylcarbamoyl)methyl]-2-hydroxybutanedioate. 2-[(L-Alanin-3-ylcarbamoyl)methyl]-2-hydroxybutanedioate <=> 2-[(2-Aminoethylcarbamoyl)methyl]-2-hydroxybutanedioate + CO2 (R12309, EC 4.1.1.117). Catalysed by 2-[(L-alanin-3-ylcarbamoyl)methyl]-2-hydroxybutanedioate decarboxylase: KET34_14035.
  2-[(2-Aminoethylcarbamoyl)methyl]-2-hydroxybutanedioate => 2-[(L-Alanin-3-ylcarbamoyl)methyl]-3-(2-aminoethylcarbamoyl)-2-hydroxypropanoate. ATP + 2-[(2-Aminoethylcarbamoyl)methyl]-2-hydroxybutanedioate + L-2,3-Diaminopropanoate <=> AMP + Diphosphate + 2-[(L-Alanin-3-ylcarbamoyl)methyl]-3-(2-aminoethylcarbamoyl)-2-hydroxypropanoate (R12311, EC 6.3.2.55). Catalysed by 2-[(L-alanin-3-ylcarbamoyl)methyl]-3-(2-aminoethylcarbamoyl)-2-hydroxypropanoate/diaminobutyryl-citryl-ethanolamine synthase: KET34_14040.
